One subsystem of AGORA2 Acidaminobacter hydrogenoformans DSM 2784, a genome-scale metabolic model of Acidaminobacter hydrogenoformans DSM 2784, version 2.01: 12 reactions and 7 genes.

- dCMP + Water + proton ⇌ dUMP + Ammonium in the cytosol. DCMP Deaminase (EC 3.5.4.12), encoded by BLP63_RS11600. Rhea 22927; KEGG R01663; MetaNetX MNXR97185.
- dUMP + Water → Deoxyuridine + hydrogenphosphate in the cytosol. 5-Nucleotidase (dUMP) (EC 3.1.3.5, 3.1.3.89), encoded by BLP63_RS13130 or BLP63_RS01955. Rhea 29358; KEGG R02102; MetaNetX MNXR102028.
- dUTP + Water → dUMP + proton + Diphosphate in the cytosol. DUTP Diphosphatase (EC 3.6.1.-, 3.6.1.23, 3.6.1.9), encoded by BLP63_RS02130. Rhea 10251; KEGG R02100; MetaNetX MNXR97822.
- dCMP + Water → Deoxycytidine + hydrogenphosphate in the cytosol. 5-Nucleotidase (dCMP) (EC 3.1.3.5, 3.1.3.89), encoded by BLP63_RS13130. Rhea 29366; KEGG R01664; MetaNetX MNXR102033.
- Deoxycytidine + Water + proton → Deoxyuridine + Ammonium in the cytosol. Deoxycytidine Deaminase (EC 3.5.4.5), encoded by BLP63_RS02970. Rhea 13436; KEGG R02485; MetaNetX MNXR97207.
- CMP + Water → Cytidine + hydrogenphosphate in the cytosol. 5-Nucleotidase (CMP) (EC 3.1.3.5, 3.1.3.91), encoded by BLP63_RS13130. Rhea 29370; KEGG R00511; MetaNetX MNXR102034.
- Cytidine + Water + proton → Ammonium + Uridine in the cytosol. Cytidine Deaminase (EC 3.5.4.5), encoded by BLP63_RS02970. Rhea 16072; KEGG R01878; MetaNetX MNXR97039.
- hydrogenphosphate + Uridine ⇌ alpha-D-Ribose 1-phosphate + uracil in the cytosol. Pyrimidine-Nucleoside Phosphorylase (Uracil) (EC 2.4.2.2, 2.4.2.3), encoded by BLP63_RS16070. Rhea 24391; KEGG R01876; MetaNetX MNXR103377.
- cytosine + alpha-D-Ribose 1-phosphate ⇌ Cytidine + hydrogenphosphate in the cytosol. pyrimidine nucleoside phosphorylase cytosine (EC 2.4.2.2), encoded by BLP63_RS16070. MetaNetX MNXR4547.
- dTMP + Water → hydrogenphosphate + Thymidine in the cytosol. 5-Nucleotidase (dTMP) (EC 3.1.3.35, 3.1.3.5, 3.1.3.89), encoded by BLP63_RS13130. Rhea 11083; KEGG R01569; MetaNetX MNXR102035.
- Water + P1,P4-Bis(5-uridyl) tetraphosphate; UppppU ⇌ 2 proton + UMP + UTP in the cytosol. P1,P4-Bis(5-nucleosyl)-tetraphosphate nucleotidohydrolase (EC 3.6.1.17), encoded by BLP63_RS03000. MetaNetX MNXR73713.
- Water + UMP → hydrogenphosphate + Uridine in the cytosol. 5-Nucleotidase (UMP) (EC 3.1.3.5), encoded by BLP63_RS13130. Rhea 29362; KEGG R00963; MetaNetX MNXR102032.

Subsystem: Pyrimidine catabolism